NAD(+) biosynthesis in Solimonas fluminis

Class: Cofactor biosynthesis. Proteins placed by automatic annotation (unreviewed entries).

Sub-pathway: iminoaspartate from L-aspartate (oxidase route)
Step 1 of 1: L-aspartate oxidase (EC 1.4.3.16). Genes: C3942_02830 (A0A2S5TLL1)
  L-aspartate + O2 = iminosuccinate + H2O2 [RHEA:25876]

Sub-pathway: quinolinate from iminoaspartate
Step 1 of 1: quinolinate synthase (EC 2.5.1.72). Genes: nadA (C3942_19080, A0A2S5TB36)
  iminosuccinate + dihydroxyacetone phosphate = quinolinate + phosphate + 2 H2O + H(+) [RHEA:25888]

Sub-pathway: nicotinate D-ribonucleotide from quinolinate
Step 1 of 1: nicotinate-nucleotide diphosphorylase (carboxylating) (EC 2.4.2.19). Genes: nadC (C3942_19150, A0A2S5TBJ7)
  nicotinate beta-D-ribonucleotide + CO2 + diphosphate = quinolinate + 5-phospho-alpha-D-ribose 1-diphosphate + 2 H(+) [RHEA:12733]

Sub-pathway: deamido-NAD(+) from nicotinate D-ribonucleotide
Step 1 of 1: nicotinate-nucleotide adenylyltransferase (EC 2.7.7.18). Genes: nadD (C3942_03515, A0A2S5TLW2)
  nicotinate beta-D-ribonucleotide + ATP + H(+) = deamido-NAD(+) + diphosphate [RHEA:22860]

Sub-pathway: NAD(+) from deamido-NAD(+) (L-Gln route)
Step 1 of 1: NAD(+) synthase (glutamine-hydrolyzing) (EC 6.3.5.1). Genes: nadE (C3942_08200, A0A2S5TIT9)
  deamido-NAD(+) + L-glutamine + ATP + H2O = L-glutamate + AMP + diphosphate + NAD(+) + H(+) [RHEA:24384]
